Protein homeostasis > ubiquitin-proteasome system > ubiquitin-fold protein conjugation > MUB conjugation > conjugation E2 protein
Arabidopsis thaliana, MapMan bin assignment (PLAZA 5.0)

Identifier: 19.2.2.5.2
Parent bin: Protein homeostasis > ubiquitin-proteasome system > ubiquitin-fold protein conjugation > MUB conjugation

Genes assigned to this bin (8):
- UBC10 (ubiquitin-conjugating enzyme 10)
- UBC11 (ubiquitin-conjugating enzyme 11)
- UBC12 (ubiquitin-conjugating enzyme 12)
- UBC28 (ubiquitin-conjugating enzyme 28)
- UBC29 (ubiquitin-conjugating enzyme 29)
- UBC30 (ubiquitin-conjugating enzyme 30)
- UBC8 (ubiquitin conjugating enzyme 8)
- UBC9 (ubiquitin conjugating enzyme 9)
